# Pertussis - Phodopus roborovskii (desert hamster)
KEGG pathway prob05133
Organism: Phodopus roborovskii (desert hamster) (Eukaryotes > Animals > Mammals > Rodents)
The steps and any description are KEGG's general ones. This genome's genes are matched to them by orthology.
Class: Human Diseases > Infectious disease: bacterial

Interactions and regulation (reference wiring, genes placed by orthology)
- ATP is linked to Rhoa/127213106 [RHOA]/127235572 [RHOA] (relation type not given).
- Rhoa/127213106 [RHOA]/127235572 [RHOA] indirectly activates Cfl1/Cfl2.
- Potassium cation is linked to the complex of 127216912 [CASP1] + Nlrp3 + 127228413 [PYCARD] (relation type not given).
- The complex of 127216912 [CASP1] + Nlrp3 + 127228413 [PYCARD] activates Il1b.
- 3',5'-Cyclic AMP is linked to Mapk13 group (Mapk13, Mapk14, Mapk12, Mapk11, 127225455 [P38]) and Mapk1/Mapk3/127216731 [ERK] (relation type not given).
- Mapk13 group activates Fos/Jun by phosphorylation.
- Mapk1/Mapk3/127216731 [ERK] activates Fos/Jun by phosphorylation.
- Serping1 inhibits the complex of C1r + C1s + C1qa/C1qb/C1qc.
- The complex of C1r + C1s + C1qa/C1qb/C1qc activates C4a.
- C4a indirectly activates C3 and C5.
- C4bpb inhibits C4a.
- Irf1 induces expression of Il12a/Il12b.
- Irf8 induces expression of Il12a/Il12b.
- Tlr4 activates the complex of Myd88 + Tirap.
- Tlr4 indirectly activates Mapk1/Mapk3/127216731 [ERK] and Gnai1/Gnai3/Gnai2 by phosphorylation.
- Gnai1/Gnai3/Gnai2 indirectly activates Mapk13 group, Mapk9/Mapk10/Mapk8 and Mapk1/Mapk3/127216731 [ERK] by phosphorylation.
- Mapk9/Mapk10/Mapk8 activates Fos/Jun by phosphorylation.
- Myd88 activates the complex of Irak1 + Irak4.
- The complex of Irak1 + Irak4 activates Traf6.
- Traf6 indirectly activates Mapk13 group and Mapk9/Mapk10/Mapk8 by phosphorylation.
- Traf6 indirectly activates Nfkb1/Rela.
- Ticam1 indirectly activates Irf3.
- Nod1 indirectly activates Il1a/Il1b.
- Il1a/Il1b indirectly activates Nos2.

Genes
- C1r (127239127): complement C1r subcomponent [K01330; EC 3.4.21.41]
- C1s (127239131): complement C1s subcomponent [K01331; EC 3.4.21.42]
- 127216912: caspase-1 [K01370; EC 3.4.22.36]
- Calml6 (127213474): calmodulin-like protein 6 [K02183]
- Calm2 (127214928): calmodulin-2 [K02183]
- 127223580: calmodulin [K02183]
- 127229809: calmodulin [K02183]
- Calml5 (127229810): calmodulin-like protein 5 [K02183]
- Calm1 (127231063): calmodulin-1 [K02183]
- Calml4 (127231862): calmodulin-like protein 4 [K02183]
- Calm3 (127238587): calmodulin-3 [K02183]
- Casp3 (127220536): caspase-3 [K02187; EC 3.4.22.56]
- Nfkb1 (127222971): nuclear factor NF-kappa-B p105 subunit isoform X1 [K02580]
- Tnf (127224347): tumor necrosis factor [K03156]
- Traf6 (127222196): TNF receptor-associated factor 6 [K03175; EC 2.3.2.27]
- C1qa (127213267): complement C1q subcomponent subunit A [K03986]
- C1qb (127213266): complement C1q subcomponent subunit B [K03987]
- C1qc (127213268): complement C1q subcomponent subunit C [K03988]
- C4a (127224310): complement C4-A [K03989]
- C3 (127216803): complement C3 [K03990]
- C5 (127222816): complement C5 [K03994]
- Serping1 (127222330): C1 inhibitor [K04001]
- C4bpb (127236360): complement component 4 binding protein beta [K04003]
- 127216731: mitogen-activated protein kinase 1 [K04371; EC 2.7.11.24]
- Mapk1 (127226948): mitogen-activated protein kinase 1 [K04371; EC 2.7.11.24]
- Mapk3 (127228340): mitogen-activated protein kinase 3 isoform X1 [K04371; EC 2.7.11.24]
- Fos (127230991): protein c-Fos [K04379]
- Il1a (127221461): interleukin-1 alpha [K04383]
- Cd14 (127235120): monocyte differentiation antigen CD14 [K04391]
- Casp7 (127233391): caspase-7 [K04397; EC 3.4.22.60]
- Mapk9 (127219360): mitogen-activated protein kinase 9 isoform X1 [K04440; EC 2.7.11.24]
- Mapk10 (127232178): mitogen-activated protein kinase 10 isoform X1 [K04440; EC 2.7.11.24]
- Mapk8 (127235390): mitogen-activated protein kinase 8 isoform X1 [K04440; EC 2.7.11.24]
- Mapk13 (127224210): mitogen-activated protein kinase 13 [K04441; EC 2.7.11.24]
- Mapk14 (127224217): mitogen-activated protein kinase 14 isoform X1 [K04441; EC 2.7.11.24]
- 127225455: mitogen-activated protein kinase 13-like [K04441; EC 2.7.11.24]
- Mapk12 (127225941): mitogen-activated protein kinase 12 isoform X1 [K04441; EC 2.7.11.24]
- Mapk11 (127225942): mitogen-activated protein kinase 11 [K04441; EC 2.7.11.24]
- Jun (127224952): transcription factor Jun [K04448]
- 127213106: Ras homolog gene family, member A [K04513]
- 127235572: Ras homolog gene family, member A [K04513]
- Rhoa (127236589): transforming protein RhoA [K04513]
- Il1b (127221462): interleukin-1 beta [K04519]
- Gnai1 (127214410): guanine nucleotide-binding protein G(i) subunit alpha-1 [K04630]
- Gnai3 (127216863): guanine nucleotide-binding protein G(i) subunit alpha-3 [K04630]
- Gnai2 (127236958): guanine nucleotide-binding protein G(i) subunit alpha-2 [K04630]
- Myd88 (127235106): myeloid differentiation primary response protein MyD88 [K04729]
- Irak1 (127217354): interleukin-1 receptor-associated kinase 1 isoform X1 [K04730; EC 2.7.11.1]
- Irak4 (127225991): interleukin-1 receptor-associated kinase 4 [K04733; EC 2.7.11.1]
- Rela (127228707): transcription factor p65 isoform X1 [K04735]
- Ly96 (127231077): lymphocyte antigen 96 isoform X1 [K05400]
- Tirap (127231493): toll/interleukin-1 receptor domain-containing adapter protein [K05403]
- Il6 (127235558): interleukin-6 [K05405]
- Il12a (127232891): interleukin-12 subunit alpha [K05406]
- Irf3 (127213691): interferon regulatory factor 3 isoform X1 [K05411]
- Il12b (127219792): interleukin-12 subunit beta [K05425]
- Il23a (127215845): interleukin 23 subunit alpha [K05426]
- Il10 (127236357): interleukin 10 [K05443]
- 127232446: C-X-C motif chemokine 5/6 [K05506]
- Itgb1 (127234596): integrin beta-1 [K05719]
- Cfl1 (127228703): cofilin-1 [K05765]
- Cfl2 (127230596): cofilin-2 [K05765]
- Ticam1 (127216762): TIR domain-containing adapter molecule 1 isoform X1 [K05842]
- Itgam (127228416): integrin alpha-M isoform X1 [K06461]
- Itgb2 (127224137): integrin beta-2 [K06464]
- Itga5 (127226174): integrin alpha-5 [K06484]
- Nod1 (127235490): nucleotide-binding oligomerization domain-containing protein 1 [K08727]
- Irf1 (127219290): interferon regulatory factor 1 [K09444]
- 127232097: C-X-C motif chemokine 15 [K10030]
- 127238305: pulmonary surfactant-associated protein A [K10067]
- Irf8 (127234463): interferon regulatory factor 8 [K10155]
- Tlr4 (127224882): toll-like receptor 4 [K10160]
- 127228413: apoptosis-associated speck-like protein containing a CARD [K12799]
- Nlrp3 (127219205): NACHT, LRR and PYD domains-containing protein 3 [K12800]
- Nos2 (127218827): nitric oxide synthase, inducible [K13241; EC 1.14.13.39]
